Fructose and mannose metabolism in Lachnospiraceae nov ERR1204061
Subsystem of AGORA2 Lachnospiraceae nov ERR1204061, a genome-scale metabolic model of Lachnospiraceae nov ERR1204061, version 2.01. It holds 6 reactions and 9 genes.
Reactions are grouped by the subsystem they have in other AGORA2 strains.

1. D-Fructose 1-Phosphate D-Glyceraldehyde-3-Phosphate-Lyase, EC 4.1.2.13
   D-Fructose 1-phosphate <-> Dihydroxyacetone phosphate + D-Glyceraldehyde  (cytoplasm)
   Genes: ERR1204061.contigs.RAST.CDS.182 or ERR1204061.contigs.RAST.CDS.438 or ERR1204061.contigs.RAST.CDS.420

2. Hexokinase (D-Fructose:ATP), EC 2.7.1.1, 2.7.1.4
   ATP + D-Fructose -> ADP + D-Fructose 6-phosphate + H+  (cytoplasm)
   Genes: ERR1204061.contigs.RAST.CDS.3222

3. Mannose-6-Phosphate Isomerase, EC 5.3.1.8
   D-Mannose 6-phosphate <-> D-Fructose 6-phosphate  (cytoplasm)
   Genes: ERR1204061.contigs.RAST.CDS.365 or ERR1204061.contigs.RAST.CDS.2505

4. Mannose-1-Phosphate Guanylyltransferase (GDP), EC 2.7.7.22
   GDP + H+ + D-Mannose 1-phosphate -> GDP-alpha-D-mannose(2-) + phosphate  (cytoplasm)
   Genes: ERR1204061.contigs.RAST.CDS.367

5. GDP-D-Mannose Dehydratase, EC 4.2.1.47
   GDP-alpha-D-mannose(2-) -> GDP-4-dehydro-6-deoxy-alpha-D-mannose(2-) + H2O  (cytoplasm)
   Genes: ERR1204061.contigs.RAST.CDS.369

6. GDP-L-Fucose Synthase, EC 1.1.1.271
   GDP-4-dehydro-6-deoxy-alpha-D-mannose(2-) + H+ + NADPH -> GDP-L-fucose(2-) + NADP+  (cytoplasm)
   Genes: ERR1204061.contigs.RAST.CDS.368

Genes: ERR1204061.contigs.RAST.CDS.182, ERR1204061.contigs.RAST.CDS.438, ERR1204061.contigs.RAST.CDS.420, ERR1204061.contigs.RAST.CDS.368, ERR1204061.contigs.RAST.CDS.369, ERR1204061.contigs.RAST.CDS.3222, ERR1204061.contigs.RAST.CDS.367, ERR1204061.contigs.RAST.CDS.365, ERR1204061.contigs.RAST.CDS.2505